MapMan bin: Protein homeostasis > ubiquitin-proteasome system > ubiquitin-fold protein deconjugation > ubiquitin deconjugation > UBP deubiquitinase activities > deubiquitinase (UBP22)
Species: Arabidopsis thaliana
Database: MapMan bin assignment (PLAZA 5.0)
Identifier: 19.2.3.1.1.7
Parent bin: Protein homeostasis > ubiquitin-proteasome system > ubiquitin-fold protein deconjugation > ubiquitin deconjugation > UBP deubiquitinase activities

Genes assigned to this bin (1):
- UBP22 (ubiquitin-specific protease 22)
